Predicted complex FABP4-RNF6
Organism: Homo sapiens
Complex Portal accession: CPX-23959

Components:
1. FABP4 (Fatty acid-binding protein, adipocyte, UniProt P15090)
2. RNF6 (E3 ubiquitin-protein ligase RNF6, UniProt Q9Y252)

hu.MAP: huMAP3_03917.1
Evidence: machine learning method evidence used in automatic assertion (ECO:0008004)